Adenosylcobalamin biosynthesis in Caulobacter vibrioides NA1000

Class: Cofactor biosynthesis. Proteins placed by automatic annotation (unreviewed entries).

Sub-pathway: adenosylcobalamin from cob(II)yrinate a,c-diamide
Step 2 of 7: corrinoid adenosyltransferase (EC 2.5.1.17). Genes: CCNA_00766 (A0A0H3C685)
  2 cob(II)alamin + reduced [electron-transfer flavoprotein] + 2 ATP = 2 adenosylcob(III)alamin + 2 triphosphate + oxidized [electron-transfer flavoprotein] + 3 H(+) [RHEA:28671]
  2 cob(II)yrinate a,c diamide + reduced [electron-transfer flavoprotein] + 2 ATP = 2 adenosylcob(III)yrinate a,c-diamide + 2 triphosphate + oxidized [electron-transfer flavoprotein] + 3 H(+) [RHEA:11528]

Not placed at a step:
Other members. Genes: cobQ (CCNA_01827, A0A0H3C8A6), cobQ (CCNA_02776, A0A0H3CBF6)
